A KEGG organism pathway
Organism: Saimiri boliviensis boliviensis (Bolivian squirrel monkey) (Eukaryotes > Animals > Mammals > Primates)
Projected from a reference pathway through KEGG orthologs, so not all of it need apply to this organism.

Reaction sequence 1
(1) (6Z,9Z,12Z,15Z,18Z,21Z)-Tetracosahexaenoyl-CoA => (2E,6Z,9Z,12Z,15Z,18Z,21Z)-Tetracosaheptaenoyl-CoA. (6Z,9Z,12Z,15Z,18Z,21Z)-Tetracosahexaenoyl-CoA + Oxygen <=> (2E,6Z,9Z,12Z,15Z,18Z,21Z)-Tetracosaheptaenoyl-CoA + Hydrogen peroxide (R07934, EC 1.3.3.6). Catalysed by acyl-CoA oxidase: ACOX1 (101036109), ACOX3 (101029701).
(2) (2E,6Z,9Z,12Z,15Z,18Z,21Z)-Tetracosaheptaenoyl-CoA => (3R,6Z,9Z,12Z,15Z,18Z,21Z)-3-Hydroxytetracosahexaenoyl-CoA. (3R,6Z,9Z,12Z,15Z,18Z,21Z)-3-Hydroxytetracosahexaenoyl-CoA <=> (2E,6Z,9Z,12Z,15Z,18Z,21Z)-Tetracosaheptaenoyl-CoA + H2O (R07935, EC 4.2.1.119). Catalysed by (3R)-3-hydroxyacyl-CoA dehydrogenase / 3a,7a,12a-trihydroxy-5b-cholest-24-enoyl-CoA hydratase / enoyl-CoA hydratase 2: HSD17B4 (101036776).
(3) (3R,6Z,9Z,12Z,15Z,18Z,21Z)-3-Hydroxytetracosahexaenoyl-CoA => (6Z,9Z,12Z,15Z,18Z,21Z)-3-Oxotetracosahexaenoyl-CoA. (3R,6Z,9Z,12Z,15Z,18Z,21Z)-3-Hydroxytetracosahexaenoyl-CoA + NAD+ <=> (6Z,9Z,12Z,15Z,18Z,21Z)-3-Oxotetracosahexaenoyl-CoA + NADH + H+ (R07936, EC 1.1.1.-). Catalysed by (3R)-3-hydroxyacyl-CoA dehydrogenase / 3a,7a,12a-trihydroxy-5b-cholest-24-enoyl-CoA hydratase / enoyl-CoA hydratase 2: HSD17B4.
(4) (6Z,9Z,12Z,15Z,18Z,21Z)-3-Oxotetracosahexaenoyl-CoA => (4Z,7Z,10Z,13Z,16Z,19Z)-Docosahexaenoyl-CoA. (4Z,7Z,10Z,13Z,16Z,19Z)-Docosahexaenoyl-CoA + Acetyl-CoA <=> CoA + (6Z,9Z,12Z,15Z,18Z,21Z)-3-Oxotetracosahexaenoyl-CoA (R07937, EC 2.3.1.16, 2.3.1.176). Catalysed by acetyl-CoA acyltransferase 1: ACAA1 (101052252); sterol carrier protein 2: SCP2 (101036680).
(5) New starting compound: (6Z,9Z,12Z,15Z,18Z)-Tetracosapentaenoyl-CoA => (2E,6Z,9Z,12Z,15Z,18Z)-Tetracosahexaenoyl-CoA. (6Z,9Z,12Z,15Z,18Z)-Tetracosapentaenoyl-CoA + Oxygen <=> (2E,6Z,9Z,12Z,15Z,18Z)-Tetracosahexaenoyl-CoA + Hydrogen peroxide (R07950, EC 1.3.3.6). Catalysed by acyl-CoA oxidase: ACOX1, ACOX3.
(6) (2E,6Z,9Z,12Z,15Z,18Z)-Tetracosahexaenoyl-CoA => (3R,6Z,9Z,12Z,15Z,18Z)-3-Hydroxytetracosapentaenoyl-CoA. (3R,6Z,9Z,12Z,15Z,18Z)-3-Hydroxytetracosapentaenoyl-CoA <=> (2E,6Z,9Z,12Z,15Z,18Z)-Tetracosahexaenoyl-CoA + H2O (R07951, EC 4.2.1.119). Catalysed by (3R)-3-hydroxyacyl-CoA dehydrogenase / 3a,7a,12a-trihydroxy-5b-cholest-24-enoyl-CoA hydratase / enoyl-CoA hydratase 2: HSD17B4.
(7) (3R,6Z,9Z,12Z,15Z,18Z)-3-Hydroxytetracosapentaenoyl-CoA => (6Z,9Z,12Z,15Z,18Z)-3-Oxotetracosapentaenoyl-CoA. (3R,6Z,9Z,12Z,15Z,18Z)-3-Hydroxytetracosapentaenoyl-CoA + NAD+ <=> (6Z,9Z,12Z,15Z,18Z)-3-Oxotetracosapentaenoyl-CoA + NADH + H+ (R07952, EC 1.1.1.-). Catalysed by (3R)-3-hydroxyacyl-CoA dehydrogenase / 3a,7a,12a-trihydroxy-5b-cholest-24-enoyl-CoA hydratase / enoyl-CoA hydratase 2: HSD17B4.
(8) (6Z,9Z,12Z,15Z,18Z)-3-Oxotetracosapentaenoyl-CoA => (4Z,7Z,10Z,13Z,16Z)-Docosapentaenoyl-CoA. (4Z,7Z,10Z,13Z,16Z)-Docosapentaenoyl-CoA + Acetyl-CoA <=> CoA + (6Z,9Z,12Z,15Z,18Z)-3-Oxotetracosapentaenoyl-CoA (R07953, EC 2.3.1.16, 2.3.1.176). Catalysed by acetyl-CoA acyltransferase 1: ACAA1; sterol carrier protein 2: SCP2.

Further reactions
- (4Z,7Z,10Z,13Z,16Z,19Z)-Docosahexaenoyl-CoA => (4Z,7Z,10Z,13Z,16Z,19Z)-Docosahexaenoic acid. (4Z,7Z,10Z,13Z,16Z,19Z)-Docosahexaenoyl-CoA + H2O <=> CoA + (4Z,7Z,10Z,13Z,16Z,19Z)-Docosahexaenoic acid (R08180, EC 3.1.2.2). Catalysed by acyl-coenzyme A thioesterase 1/2/4: ACOT4 (101029645).
- Palmitoyl-CoA => Hexadecanoic acid. Palmitoyl-CoA + H2O <=> CoA + Hexadecanoic acid (R01274, EC 3.1.2.2). Catalysed by acyl-coenzyme A thioesterase 1/2/4: ACOT4; acyl-coenzyme A thioesterase 7: ACOT7 (101032149).
- Palmitoyl-CoA => 3-Oxostearoyl-CoA + CO2 + CoA. Malonyl-CoA + Palmitoyl-CoA <=> 3-Oxostearoyl-CoA + CoA + CO2 (R07758, EC 2.3.1.199). Catalysed by elongation of very long chain fatty acids protein 6: ELOVL6 (101044283).
- 3-Oxostearoyl-CoA + NADPH + H+ => NADP+ + 3-Hydroxyoctadecanoyl-CoA. 3-Oxostearoyl-CoA + NADPH + H+ <=> 3-Hydroxyoctadecanoyl-CoA + NADP+ (R07759, EC 1.1.1.330). Catalysed by 17beta-estradiol 17-dehydrogenase / very-long-chain 3-oxoacyl-CoA reductase: HSD17B12 (101037623).
- 3-Hydroxyoctadecanoyl-CoA => (2E)-Octadecenoyl-CoA. 3-Hydroxyoctadecanoyl-CoA <=> (2E)-Octadecenoyl-CoA + H2O (R07760, EC 4.2.1.134). Catalysed by very-long-chain (3R)-3-hydroxyacyl-CoA dehydratase: 101046641, PTPLAD1 (101033969), PTPLB (101050076), PTPLAD2 (101036309).
- NADPH + H+ + (2E)-Octadecenoyl-CoA => Stearoyl-CoA. (2E)-Octadecenoyl-CoA + NADPH + H+ <=> Stearoyl-CoA + NADP+ (R07761, EC 1.3.1.93). Catalysed by very-long-chain enoyl-CoA reductase: TECR (101033875).
- Stearoyl-CoA => Oleoyl-CoA. Stearoyl-CoA + 2 Ferrocytochrome b5 + Oxygen + 2 H+ <=> Oleoyl-CoA + 2 Ferricytochrome b5 + 2 H2O (R02222, EC 1.14.19.1). Catalysed by stearoyl-CoA desaturase (Delta-9 desaturase): SCD (101042428), SCD5 (101037223).
- Oleoyl-CoA => (9Z)-Octadecenoic acid. Oleoyl-CoA + H2O <=> CoA + (9Z)-Octadecenoic acid (R08176, EC 3.1.2.2). Catalysed by acyl-coenzyme A thioesterase 1/2/4: ACOT4; acyl-coenzyme A thioesterase 7: ACOT7.
- Linoleoyl-CoA => gamma-Linolenoyl-CoA. Linoleoyl-CoA + 2 Ferrocytochrome b5 + Oxygen + 2 H+ <=> gamma-Linolenoyl-CoA + 2 Ferricytochrome b5 + 2 H2O (R03814, EC 1.14.19.3). Catalysed by acyl-CoA 6-desaturase (Delta-6 desaturase): FADS2 (101051429).
- gamma-Linolenoyl-CoA => (6Z,9Z,12Z)-Octadecatrienoic acid. gamma-Linolenoyl-CoA + H2O <=> CoA + (6Z,9Z,12Z)-Octadecatrienoic acid (R08181, EC 3.1.2.2). Catalysed by acyl-coenzyme A thioesterase 1/2/4: ACOT4; acyl-coenzyme A thioesterase 7: ACOT7.
- Linoleoyl-CoA => Linoleate. Linoleoyl-CoA + H2O <=> CoA + Linoleate (R08177, EC 3.1.2.2). Catalysed by acyl-coenzyme A thioesterase 1/2/4: ACOT4; acyl-coenzyme A thioesterase 7: ACOT7.
- (9Z,12Z,15Z)-Octadecatrienoyl-CoA => (6Z,9Z,12Z,15Z)-Octadecatetraenoyl-CoA. (9Z,12Z,15Z)-Octadecatrienoyl-CoA + 2 Ferrocytochrome b5 + Oxygen + 2 H+ <=> (6Z,9Z,12Z,15Z)-Octadecatetraenoyl-CoA + 2 Ferricytochrome b5 + 2 H2O (R07933, EC 1.14.19.3). Catalysed by acyl-CoA 6-desaturase (Delta-6 desaturase): FADS2.
- (9Z,12Z,15Z)-Octadecatrienoyl-CoA => (9Z,12Z,15Z)-Octadecatrienoic acid. (9Z,12Z,15Z)-Octadecatrienoyl-CoA + H2O <=> CoA + (9Z,12Z,15Z)-Octadecatrienoic acid (R08178, EC 3.1.2.2). Catalysed by acyl-coenzyme A thioesterase 1/2/4: ACOT4; acyl-coenzyme A thioesterase 7: ACOT7.
- Oleoyl-CoA => (6Z,9Z)-Octadecadienoyl-CoA. Oleoyl-CoA + 2 Ferrocytochrome b5 + Oxygen + 2 H+ <=> (6Z,9Z)-Octadecadienoyl-CoA + 2 Ferricytochrome b5 + 2 H2O (R12167, EC 1.14.19.3). Catalysed by acyl-CoA 6-desaturase (Delta-6 desaturase): FADS2.
- Stearoyl-CoA => Octadecanoic acid. Stearoyl-CoA + H2O <=> CoA + Octadecanoic acid (R08174, EC 3.1.2.2). Catalysed by acyl-coenzyme A thioesterase 1/2/4: ACOT4; acyl-coenzyme A thioesterase 7: ACOT7.
- Eicosanoyl-CoA => Icosanoic acid. Eicosanoyl-CoA + H2O <=> CoA + Icosanoic acid (R08175, EC 3.1.2.2). Catalysed by acyl-coenzyme A thioesterase 1/2/4: ACOT4.
- (9Z,12Z,15Z,18Z,21Z)-Tetracosapentaenoyl-CoA => (6Z,9Z,12Z,15Z,18Z,21Z)-Tetracosahexaenoyl-CoA. (9Z,12Z,15Z,18Z,21Z)-Tetracosapentaenoyl-CoA + 2 Ferrocytochrome b5 + Oxygen + 2 H+ <=> (6Z,9Z,12Z,15Z,18Z,21Z)-Tetracosahexaenoyl-CoA + 2 Ferricytochrome b5 + 2 H2O (R11110, EC 1.14.19.3). Catalysed by acyl-CoA 6-desaturase (Delta-6 desaturase): FADS2.
- (9Z,12Z,15Z,18Z)-Tetracosatetraenoyl-CoA => (6Z,9Z,12Z,15Z,18Z)-Tetracosapentaenoyl-CoA. (9Z,12Z,15Z,18Z)-Tetracosatetraenoyl-CoA + 2 Ferrocytochrome b5 + Oxygen + 2 H+ <=> (6Z,9Z,12Z,15Z,18Z)-Tetracosapentaenoyl-CoA + 2 Ferricytochrome b5 + 2 H2O (R11111, EC 1.14.19.3). Catalysed by acyl-CoA 6-desaturase (Delta-6 desaturase): FADS2.
- Icosenoyl-CoA => (8Z,11Z)-Icosadienoyl-CoA. Icosenoyl-CoA + 2 Ferrocytochrome b5 + Oxygen + 2 H+ <=> (8Z,11Z)-Icosadienoyl-CoA + 2 Ferricytochrome b5 + 2 H2O (R12168, EC 1.14.19.3). Catalysed by acyl-CoA 6-desaturase (Delta-6 desaturase): FADS2.
- (8Z,11Z)-Icosadienoyl-CoA => (5Z,8Z,11Z)-Icosatrienoyl-CoA. (8Z,11Z)-Icosadienoyl-CoA + 2 Ferrocytochrome b5 + Oxygen + 2 H+ <=> (5Z,8Z,11Z)-Icosatrienoyl-CoA + 2 Ferricytochrome b5 + 2 H2O (R12169, EC 1.14.19.44). Catalysed by acyl-CoA (8-3)-desaturase (Delta-5 desaturase): FADS1 (101052172).
- (11Z,14Z,17Z)-Icosatrienoyl-CoA => (8Z,11Z,14Z,17Z)-Icosatetraenoyl-CoA. (11Z,14Z,17Z)-Icosatrienoyl-CoA + 2 Ferrocytochrome b5 + Oxygen + 2 H+ <=> (8Z,11Z,14Z,17Z)-Icosatetraenoyl-CoA + 2 Ferricytochrome b5 + 2 H2O (R12170, EC 1.14.19.3). Catalysed by acyl-CoA 6-desaturase (Delta-6 desaturase): FADS2.
- (8Z,11Z,14Z,17Z)-Icosatetraenoyl-CoA => (5Z,8Z,11Z,14Z,17Z)-Icosapentaenoyl-CoA. (8Z,11Z,14Z,17Z)-Icosatetraenoyl-CoA + 2 Ferrocytochrome b5 + Oxygen + 2 H+ <=> (5Z,8Z,11Z,14Z,17Z)-Icosapentaenoyl-CoA + 2 Ferricytochrome b5 + 2 H2O (R11060, EC 1.14.19.44). Catalysed by acyl-CoA (8-3)-desaturase (Delta-5 desaturase): FADS1.
- (5Z,8Z,11Z,14Z,17Z)-Icosapentaenoyl-CoA => (5Z,8Z,11Z,14Z,17Z)-Icosapentaenoic acid. (5Z,8Z,11Z,14Z,17Z)-Icosapentaenoyl-CoA + H2O <=> CoA + (5Z,8Z,11Z,14Z,17Z)-Icosapentaenoic acid (R08179, EC 3.1.2.2). Catalysed by acyl-coenzyme A thioesterase 1/2/4: ACOT4.
- (11Z,14Z)-Icosadienoyl-CoA => 8,11,14-Eicosatrienoyl-CoA. (11Z,14Z)-Icosadienoyl-CoA + 2 Ferrocytochrome b5 + Oxygen + 2 H+ <=> 8,11,14-Eicosatrienoyl-CoA + 2 Ferricytochrome b5 + 2 H2O (R12171, EC 1.14.19.3). Catalysed by acyl-CoA 6-desaturase (Delta-6 desaturase): FADS2.
- 8,11,14-Eicosatrienoyl-CoA => Dihomo-gamma-linolenate. 8,11,14-Eicosatrienoyl-CoA + H2O <=> CoA + Dihomo-gamma-linolenate (R08182, EC 3.1.2.2). Catalysed by acyl-coenzyme A thioesterase 1/2/4: ACOT4.
- 8,11,14-Eicosatrienoyl-CoA => Arachidonyl-CoA. 8,11,14-Eicosatrienoyl-CoA + 2 Ferrocytochrome b5 + Oxygen + 2 H+ <=> Arachidonyl-CoA + 2 Ferricytochrome b5 + 2 H2O (R11059, EC 1.14.19.44). Catalysed by acyl-CoA (8-3)-desaturase (Delta-5 desaturase): FADS1.
- Arachidonyl-CoA => Arachidonate. Arachidonyl-CoA + H2O <=> CoA + Arachidonate (R08183, EC 3.1.2.2). Catalysed by acyl-coenzyme A thioesterase 1/2/4: ACOT4.
- Palmitoyl-CoA => Sapienoyl-CoA. Palmitoyl-CoA + 2 Ferrocytochrome b5 + Oxygen + 2 H+ <=> Sapienoyl-CoA + 2 Ferricytochrome b5 + 2 H2O (R12172, EC 1.14.19.3). Catalysed by acyl-CoA 6-desaturase (Delta-6 desaturase): FADS2.
- Palmitoyl-CoA => Palmitoleoyl-CoA. Palmitoyl-CoA + 2 Ferrocytochrome b5 + Oxygen + 2 H+ <=> Palmitoleoyl-CoA + 2 Ferricytochrome b5 + 2 H2O (R12173, EC 1.14.19.1). Catalysed by stearoyl-CoA desaturase (Delta-9 desaturase): SCD, SCD5.

Other genes on the map
- ELOVL1 (101044551): elongation of very long chain fatty acids protein 1 [K10247; EC 2.3.1.199]
- ELOVL2 (101041837): elongation of very long chain fatty acids protein 2 isoform X1 [K10205; EC 2.3.1.199]
- ELOVL3 (101046575): elongation of very long chain fatty acids protein 3 [K10248; EC 2.3.1.199]
- ELOVL4 (101034271): elongation of very long chain fatty acids protein 4 [K10249; EC 2.3.1.199]
- ELOVL5 (101047560): elongation of very long chain fatty acids protein 5 [K10244; EC 2.3.1.199]
- ELOVL7 (101048081): elongation of very long chain fatty acids protein 7 isoform X1 [K10250; EC 2.3.1.199]
- 101036806: bile acid-CoA:amino acid N-acyltransferase [K00659; EC 2.3.1.65, 3.1.2.27, 3.1.2.2]

Compounds on the reference map, across all species
Palmitoyl-CoA; Arachidonate; Hexadecanoic acid; Stearoyl-CoA; Oleoyl-CoA; (9Z)-Octadecenoic acid; Oleoyl-[acyl-carrier protein]; Octadecanoic acid; Linoleate; Eicosanoyl-CoA; Linoleoyl-CoA; Arachidonyl-CoA; gamma-Linolenoyl-CoA; Dihomo-gamma-linolenate; 8,11,14-Eicosatrienoyl-CoA; Octadecanoyl-[acyl-carrier protein]; Hexadecanoyl-[acp]; Icosanoic acid; (6Z,9Z,12Z)-Octadecatrienoic acid; (9Z,12Z,15Z)-Octadecatrienoic acid; (5Z,8Z,11Z,14Z,17Z)-Icosapentaenoic acid; (4Z,7Z,10Z,13Z,16Z,19Z)-Docosahexaenoic acid; Docosanoic acid; Erucic acid; Tetracosanoic acid; (15Z)-Tetracosenoic acid; Linoleoyl-[acyl-carrier protein]; alpha-Linolenoyl-ACP; (9Z,12Z,15Z)-Octadecatrienoyl-CoA; (6Z,9Z,12Z,15Z)-Octadecatetraenoyl-CoA; (8Z,11Z,14Z,17Z)-Icosatetraenoyl-CoA; (5Z,8Z,11Z,14Z,17Z)-Icosapentaenoyl-CoA; (7Z,10Z,13Z,16Z,19Z)-Docosapentaenoyl-CoA; (9Z,12Z,15Z,18Z,21Z)-Tetracosapentaenoyl-CoA; (6Z,9Z,12Z,15Z,18Z,21Z)-Tetracosahexaenoyl-CoA; (4Z,7Z,10Z,13Z,16Z,19Z)-Docosahexaenoyl-CoA; (7Z,10Z,13Z,16Z)-Docosatetraenoyl-CoA; (9Z,12Z,15Z,18Z)-Tetracosatetraenoyl-CoA; (6Z,9Z,12Z,15Z,18Z)-Tetracosapentaenoyl-CoA; (4Z,7Z,10Z,13Z,16Z)-Docosapentaenoyl-CoA; (11Z,14Z,17Z)-Icosatrienoyl-CoA; (11Z,14Z)-Icosadienoyl-CoA; (7Z,10Z,13Z,16Z,19Z)-Docosapentaenoic acid; Icosatrienoic acid; Icosadienoic acid; Icosenoic acid; Adrenic acid; Docosanoyl-CoA; Tetracosanoyl-CoA; Icosenoyl-CoA; Docosenoyl-CoA; Tetracosenoyl-CoA; (13Z,16Z)-Docosadienoic acid; (13Z,16Z)-Docosadienoyl-CoA; Ximenoyl-CoA; Palmitoleoyl-CoA; Cerotoyl-CoA; Montanoyl-CoA; (6Z,9Z)-Octadecadienoyl-CoA; (8Z,11Z)-Icosadienoyl-CoA; (5Z,8Z,11Z)-Icosatrienoyl-CoA; (7Z,10Z,13Z)-Docosatrienoyl-CoA; Sapienoyl-CoA; cis-Vaccenoyl-CoA; Paullinoyl-CoA; (11Z,14Z,17Z,20Z,23Z)-Hexacosapentaenoyl-CoA; (13Z,16Z,19Z,22Z,25Z)-Octacosapentaenoyl-CoA; (8Z,11Z,14Z,17Z,20Z,23Z)-Hexacosahexaenoyl-CoA; (10Z,13Z,16Z,19Z,22Z,25Z)-Octacosahexaenoyl-CoA; (11Z,14Z,17Z,20Z)-Hexacosatetraenoyl-CoA; (13Z,16Z,19Z,22Z)-Octacosatetraenoyl-CoA; (8Z,11Z,14Z,17Z,20Z)-Hexacosapentaenoyl-CoA; (10Z,13Z,16Z,19Z,22Z)-Octacosapentaenoyl-CoA; (6Z,9Z)-Hexadecadienoyl-CoA

Name of this pathway: Biosynthesis of unsaturated fatty acids - Saimiri boliviensis boliviensis (Bolivian squirrel monkey)
KEGG pathway sbq01040
Class: Metabolism > Lipid metabolism

Modules complete in this genome
- Fatty acid elongation in endoplasmic reticulum (M00415)
- beta-Oxidation, peroxisome, VLCFA (M00861)
